MapMan bin: DNA damage response > mismatch repair (MMR) > MSH2-x mismatch repair heterodimer components > component MSH2
Species: Marchantia polymorpha
Database: MapMan bin assignment (PLAZA 5.0)
Identifier: 14.7.1.1
Parent bin: DNA damage response > mismatch repair (MMR) > MSH2-x mismatch repair heterodimer components

Genes assigned to this bin (1):
- Mapoly0120s0004
